Protein biosynthesis > organelle machinery > mitochondrial ribosome > small ribosomal subunit proteome > component mtRPS12
Aquilegia oxysepala, MapMan bin assignment (PLAZA 5.0)

Identifier: 17.7.1.2.10
Parent bin: Protein biosynthesis > organelle machinery > mitochondrial ribosome > small ribosomal subunit proteome

Genes assigned to this bin (1):
- Aqoxy12s039
